L-histidine biosynthesis in Halalkalicoccus paucihalophilus

Class: Amino-acid biosynthesis. Proteins placed by automatic annotation (unreviewed entries).

Sub-pathway: L-histidine from 5-phospho-alpha-D-ribose 1-diphosphate
Step 1 of 9: ATP phosphoribosyltransferase (EC 2.4.2.17). Genes: hisG (HAPAU_27420, A0A151ABU5)
  1-(5-phospho-beta-D-ribosyl)-ATP + diphosphate = 5-phospho-alpha-D-ribose 1-diphosphate + ATP [RHEA:18473]
Step 2 of 9: phosphoribosyl-ATP diphosphatase (EC 3.6.1.31). Genes: hisE (HAPAU_02290, A0A151AIT9)
  1-(5-phospho-beta-D-ribosyl)-ATP + H2O = 1-(5-phospho-beta-D-ribosyl)-5'-AMP + diphosphate + H(+) [RHEA:22828]
Step 3 of 9: phosphoribosyl-AMP cyclohydrolase (EC 3.5.4.19). Genes: hisI (HAPAU_10040, A0A151AHL6)
  1-(5-phospho-beta-D-ribosyl)-5'-AMP + H2O = 1-(5-phospho-beta-D-ribosyl)-5-[(5-phospho-beta-D-ribosylamino)methylideneamino]imidazole-4-carboxamide [RHEA:20049]
Step 4 of 9: 1-(5-phosphoribosyl)-5-[(5-phosphoribosylamino)methylideneamino]imidazole-4-carboxamide isomerase (EC 5.3.1.16). Genes: hisF_1 (HAPAU_10080, A0A151AHJ3)
  1-(5-phospho-beta-D-ribosyl)-5-[(5-phospho-beta-D-ribosylamino)methylideneamino]imidazole-4-carboxamide = 5-[(5-phospho-1-deoxy-D-ribulos-1-ylimino)methylamino]-1-(5-phospho-beta-D-ribosyl)imidazole-4-carboxamide [RHEA:15469]
Step 5 of 9: imidazole glycerol-phosphate synthase (EC 4.3.2.10). Genes: hisF_2 (HAPAU_21320, A0A151AD30)
  5-[(5-phospho-1-deoxy-D-ribulos-1-ylimino)methylamino]-1-(5-phospho-beta-D-ribosyl)imidazole-4-carboxamide + L-glutamine = D-erythro-1-(imidazol-4-yl)glycerol 3-phosphate + 5-amino-1-(5-phospho-beta-D-ribosyl)imidazole-4-carboxamide + L-glutamate + H(+) [RHEA:24793]
Step 5 of 9: imidazole glycerol-phosphate synthase (EC 4.3.2.10); glutaminase (EC 3.5.1.2). Genes: hisH (HAPAU_11060, A0A151AEC2)
  5-[(5-phospho-1-deoxy-D-ribulos-1-ylimino)methylamino]-1-(5-phospho-beta-D-ribosyl)imidazole-4-carboxamide + L-glutamine = D-erythro-1-(imidazol-4-yl)glycerol 3-phosphate + 5-amino-1-(5-phospho-beta-D-ribosyl)imidazole-4-carboxamide + L-glutamate + H(+) [RHEA:24793]
  L-glutamine + H2O = L-glutamate + NH4(+) [RHEA:15889]
Step 6 of 9: imidazoleglycerol-phosphate dehydratase (EC 4.2.1.19). Genes: hisB (HAPAU_09930, A0A151AHL1)
  D-erythro-1-(imidazol-4-yl)glycerol 3-phosphate = 3-(imidazol-4-yl)-2-oxopropyl phosphate + H2O [RHEA:11040]
Step 7 of 9: histidinol-phosphate transaminase (EC 2.6.1.9). Genes: dapL (HAPAU_20080, A0A151ACC2)
  L-histidinol phosphate + 2-oxoglutarate = 3-(imidazol-4-yl)-2-oxopropyl phosphate + L-glutamate [RHEA:23744]
Step 9 of 9: histidinol dehydrogenase (EC 1.1.1.23). Genes: hisD (HAPAU_16980, A0A151AG12)
  L-histidinol + 2 NAD(+) + H2O = L-histidine + 2 NADH + 3 H(+) [RHEA:20641]
